Pathway: Aminobenzoate degradation - Pyrococcus furiosus DSM 3638
KEGG pathway pfu00627
Organism: Pyrococcus furiosus DSM 3638 (Prokaryotes > Archaea > Methanobacteriota > Pyrococcus)
Projected from a reference pathway through KEGG orthologs, so not all of it need apply to this organism.
Class: Metabolism > Xenobiotics biodegradation and metabolism

Reactions:
  Benzoyl phosphate => Benzoate. Benzoyl phosphate + H2O <=> Benzoate + Orthophosphate (R01421, EC 3.6.1.7). Catalysed by acylphosphatase: PF0283.
  Phenol => 4-Hydroxybenzoate. 4-Hydroxybenzoate <=> Phenol + CO2 (R01238, EC 4.1.1.61). Catalysed by flavin prenyltransferase: PF0865.
  Benzamide => Benzoate. Benzamide + H2O <=> Benzoate + Ammonia (R05590, EC 3.5.1.4). Catalysed by amidase: PF1099.
